# Protein translocation > nucleus > nucleocytoplasmic transport > nuclear pore complex (NPC) > outer ring > scaffold nucleoporin (NUP133)

Organism: Pisum sativum
Source: MapMan bin assignment (PLAZA 5.0)

Genes assigned to this bin (1):
- Psat2g005000

Identifier: 23.5.1.1.1.3
Parent bin: Protein translocation > nucleus > nucleocytoplasmic transport > nuclear pore complex (NPC) > outer ring
